# Ethylene Glycol Degradation (PW355643)

Organism: Kingella oralis ATCC 51147
Category: Metabolic
Propagated by homology from PW002093

## Description
Ethylene glycol, or 1,2-ethanediol, is used to produce substances such as plastics, solvents, surfactants, explosives and cosmetics. Many of these are discarded into waste treatment and landfills. Both aerobic and anaerobic microorganisms can degrade ethylene glycol. While ethylene glycol cannot be used as a carbon source by wild-type E.coli, it can be utilized by isolated mutant strains. These strains contain two regulatory mutations: a mutation that increases propanediol oxidoreductase levels which functions to metabolize propanediol, and increased activity of Glycolaldehyde dehydrogenase to produce glycolate from glycolaldehyde.

## Compounds and other labels in the diagram
Ethylene glycol; Glycolaldehyde; Glycolic acid; Hydrogen Ion; NAD; NADH; Protein; Water